# alpha-Linolenic acid metabolism - Microbacterium suwonense
KEGG pathway msuw00592
Organism: Microbacterium suwonense (Prokaryotes > Bacteria > Actinomycetota > Microbacterium)
Genes are placed on KEGG's reference pathway by orthology. The organism may not use every step.
Class: Metabolism > Lipid metabolism

## Reactions
OPC8-CoA => trans-2-Enoyl-OPC8-CoA. OPC8-CoA + FAD <=> trans-2-Enoyl-OPC8-CoA + FADH2 (R07888, EC 1.3.3.6). Catalysed by acyl-CoA oxidase: GCM10025863_22520.
3-Oxo-OPC8-CoA => OPC6-CoA. OPC6-CoA + Acetyl-CoA <=> CoA + 3-Oxo-OPC8-CoA (R07891, EC 2.3.1.16). Catalysed by acetyl-CoA acyltransferase: fadA_1 (GCM10025863_08260), fadA_3 (GCM10025863_29970).
OPC6-CoA => trans-2-Enoyl-OPC6-CoA. OPC6-CoA + FAD <=> trans-2-Enoyl-OPC6-CoA + FADH2 (R07892, EC 1.3.3.6). Catalysed by acyl-CoA oxidase: GCM10025863_22520.
3-Oxo-OPC6-CoA => OPC4-CoA. OPC4-CoA + Acetyl-CoA <=> CoA + 3-Oxo-OPC6-CoA (R07895, EC 2.3.1.16). Catalysed by acetyl-CoA acyltransferase: fadA_1, fadA_3.
OPC4-CoA => trans-2-Enoyl-OPC4-CoA. OPC4-CoA + FAD <=> trans-2-Enoyl-OPC4-CoA + FADH2 (R07896, EC 1.3.3.6). Catalysed by acyl-CoA oxidase: GCM10025863_22520.
3-Oxo-OPC4-CoA => (+)-7-Isojasmonic acid CoA. (+)-7-Isojasmonic acid CoA + Acetyl-CoA <=> CoA + 3-Oxo-OPC4-CoA (R07899, EC 2.3.1.16). Catalysed by acetyl-CoA acyltransferase: fadA_1, fadA_3.
